Organism: Mus musculus (translated from human by orthology)
Evidence: text mining, prediction, high-throughput screens or automatic expansion of pathway diagrams; not curated as such by hand

Text-mined or predicted regulation:
Transcription factors without a cited paper, each regulates transcription of [this gene product]: Cebpz [ReMap, DoRothEA confidence D]; E2f1, Ets1, Fos, Spi1, Stat1 [PAZAR, DoRothEA confidence D]; Gabpa [ENCODE-proximal]; Nr2c2 [HOCOMOCO, ReMap, DoRothEA confidence C]

Target: Anapc15
Identifier: P60007
Protein name: Anaphase-promoting complex subunit 15